Organism: Paraburkholderia ultramafica. Proteins placed by automatic annotation (unreviewed entries).

Sub-pathway: GMP from XMP (L-Gln route)
Step 1 of 1: GMP synthase (glutamine-hydrolyzing) (EC 6.3.5.2). Genes: guaA (LMG28614_00837, A0A6S7AWI7)
  XMP + L-glutamine + ATP + H2O = GMP + L-glutamate + AMP + diphosphate + 2 H(+) [RHEA:11680]

Pathway: GMP biosynthesis (purine metabolism) in Paraburkholderia ultramafica.
